# LOC_Os03g08754 targets

Organism: Oryza sativa Japonica Group
Source: PlantRegMap

Genes with the motif in their promoter (934):
ChrUn.fgenesh.gene.28, ChrUn.fgenesh.gene.37, HIRL1, LOC_Os01g01340, LOC_Os01g01510, LOC_Os01g03410, LOC_Os01g04380, LOC_Os01g04610, LOC_Os01g05310, LOC_Os01g05960, LOC_Os01g06320, LOC_Os01g07260, LOC_Os01g07500, LOC_Os01g07860, LOC_Os01g08070, LOC_Os01g08290, LOC_Os01g08510, LOC_Os01g09110, LOC_Os01g09200, LOC_Os01g09440, LOC_Os01g10150, LOC_Os01g11510, LOC_Os01g12310, LOC_Os01g13250, LOC_Os01g14430,
LOC_Os01g15090, LOC_Os01g15570, LOC_Os01g15600, LOC_Os01g16490, LOC_Os01g17396, LOC_Os01g19500, LOC_Os01g19870, LOC_Os01g20810, LOC_Os01g20970, LOC_Os01g21830, LOC_Os01g22680, LOC_Os01g24460, LOC_Os01g27400, LOC_Os01g27410, LOC_Os01g31160, LOC_Os01g31850, LOC_Os01g32870, LOC_Os01g33204, LOC_Os01g34050, LOC_Os01g34670, LOC_Os01g34870, LOC_Os01g37825, LOC_Os01g38530, LOC_Os01g38560, LOC_Os01g39650,
LOC_Os01g40250, LOC_Os01g40499, LOC_Os01g40520, LOC_Os01g41090, LOC_Os01g42200, LOC_Os01g42310, LOC_Os01g43180, LOC_Os01g43690, LOC_Os01g44020, LOC_Os01g46280, LOC_Os01g46380, LOC_Os01g46740, LOC_Os01g46750, LOC_Os01g47170, LOC_Os01g47340, LOC_Os01g48120, LOC_Os01g48250, LOC_Os01g48400, LOC_Os01g51280, LOC_Os01g51290, LOC_Os01g51740, LOC_Os01g51790, LOC_Os01g52440, LOC_Os01g53220, LOC_Os01g53600,
LOC_Os01g53610, LOC_Os01g53660, LOC_Os01g54480, LOC_Os01g56520, LOC_Os01g56800, LOC_Os01g57280, LOC_Os01g59140, LOC_Os01g59360, LOC_Os01g59410, LOC_Os01g60070, LOC_Os01g61020, LOC_Os01g61044, LOC_Os01g61350, LOC_Os01g62550, LOC_Os01g62680, LOC_Os01g62780, LOC_Os01g63920, LOC_Os01g63940, LOC_Os01g63980, LOC_Os01g64900, LOC_Os01g65510, LOC_Os01g66330, LOC_Os01g66680, LOC_Os01g68880, LOC_Os01g70750,
LOC_Os01g71060, LOC_Os01g71710, LOC_Os01g72520, LOC_Os01g73644, LOC_Os01g74010, LOC_Os01g74470, LOC_Os01g74590, LOC_Os02g01332, LOC_Os02g01355, LOC_Os02g01365, LOC_Os02g01720, LOC_Os02g01840, LOC_Os02g02320, LOC_Os02g02560, LOC_Os02g02590, LOC_Os02g02920, LOC_Os02g03620, LOC_Os02g03920, LOC_Os02g04020, LOC_Os02g04210, LOC_Os02g05520, LOC_Os02g05820, LOC_Os02g06779, LOC_Os02g07270, LOC_Os02g07575,
LOC_Os02g07790, LOC_Os02g08440, LOC_Os02g09980, LOC_Os02g10390, LOC_Os02g10650, LOC_Os02g11060, LOC_Os02g11090, LOC_Os02g12740, LOC_Os02g13150, LOC_Os02g13570, LOC_Os02g13785, LOC_Os02g14300, LOC_Os02g14900, LOC_Os02g15130, LOC_Os02g15430, LOC_Os02g16150, LOC_Os02g16860, LOC_Os02g17280, LOC_Os02g17850, LOC_Os02g18390, LOC_Os02g18515, LOC_Os02g19280, LOC_Os02g19700, LOC_Os02g19970, LOC_Os02g20060,
LOC_Os02g20130, LOC_Os02g20530, LOC_Os02g21150, LOC_Os02g21250, LOC_Os02g24030, LOC_Os02g24040, LOC_Os02g25110, LOC_Os02g25250, LOC_Os02g25920, LOC_Os02g26210, LOC_Os02g27592, LOC_Os02g27620, LOC_Os02g28660, LOC_Os02g28840, LOC_Os02g28920, LOC_Os02g29110, LOC_Os02g29140, LOC_Os02g29720, LOC_Os02g29770, LOC_Os02g30310, LOC_Os02g30360, LOC_Os02g32440, LOC_Os02g32710, LOC_Os02g33420, LOC_Os02g34240,
LOC_Os02g35500, LOC_Os02g36320, LOC_Os02g39260, LOC_Os02g39420, LOC_Os02g40630, LOC_Os02g42300, LOC_Os02g42910, LOC_Os02g42960, LOC_Os02g43310, LOC_Os02g43410, LOC_Os02g43760, LOC_Os02g43912, LOC_Os02g44410, LOC_Os02g44420, LOC_Os02g45740, LOC_Os02g45980, LOC_Os02g46380, LOC_Os02g48490, LOC_Os02g49250, LOC_Os02g49310, LOC_Os02g50750, LOC_Os02g51160, LOC_Os02g52340, LOC_Os02g58310, LOC_Os02g58600,
LOC_Os03g01570, LOC_Os03g02130, LOC_Os03g02160, LOC_Os03g02190, LOC_Os03g02210, LOC_Os03g02540, LOC_Os03g02544, LOC_Os03g03450, LOC_Os03g03820, LOC_Os03g04250, LOC_Os03g04530, LOC_Os03g05180, LOC_Os03g07290, LOC_Os03g07994, LOC_Os03g08000, LOC_Os03g08280, LOC_Os03g09960, LOC_Os03g10910, LOC_Os03g11040, LOC_Os03g11060, LOC_Os03g11360, LOC_Os03g11540, LOC_Os03g12238, LOC_Os03g12550, LOC_Os03g14040,
LOC_Os03g14470, LOC_Os03g14510, LOC_Os03g14720, LOC_Os03g15430, LOC_Os03g16180, LOC_Os03g16980, LOC_Os03g17120, LOC_Os03g19180, LOC_Os03g19190, LOC_Os03g19260, LOC_Os03g19350, LOC_Os03g19560, LOC_Os03g19680, LOC_Os03g19860, LOC_Os03g20330, LOC_Os03g21790, LOC_Os03g22690, LOC_Os03g24070, LOC_Os03g25770, LOC_Os03g26990, LOC_Os03g28350, LOC_Os03g30640, LOC_Os03g31000, LOC_Os03g32100, LOC_Os03g33000,
LOC_Os03g33870, LOC_Os03g33940, LOC_Os03g34030, LOC_Os03g36980, LOC_Os03g37860, LOC_Os03g38930, LOC_Os03g39680, LOC_Os03g39730, LOC_Os03g40270, LOC_Os03g42510, LOC_Os03g44680, LOC_Os03g44800, LOC_Os03g47070, LOC_Os03g49720, LOC_Os03g50610, LOC_Os03g50790, LOC_Os03g51360, LOC_Os03g51479, LOC_Os03g52020, LOC_Os03g53360, LOC_Os03g54970, LOC_Os03g55164, LOC_Os03g55370, LOC_Os03g55600, LOC_Os03g55990,
LOC_Os03g56090, LOC_Os03g57808, LOC_Os03g57900, LOC_Os03g58372, LOC_Os03g58590, LOC_Os03g58980, LOC_Os03g59340, LOC_Os03g59740, LOC_Os03g59774, LOC_Os03g60500, LOC_Os03g61120, LOC_Os03g61390, LOC_Os03g62100, LOC_Os03g62110, LOC_Os03g62870, LOC_Os03g63370, LOC_Os03g63400, LOC_Os03g64130, LOC_Os03g64140, LOC_Os04g01110, LOC_Os04g01910, LOC_Os04g01920, LOC_Os04g02040, LOC_Os04g02090, LOC_Os04g02450,
LOC_Os04g02490, LOC_Os04g07240, LOC_Os04g08764, LOC_Os04g09430, LOC_Os04g09460, LOC_Os04g10480, LOC_Os04g10790, LOC_Os04g11440, LOC_Os04g11450, LOC_Os04g11800, LOC_Os04g11990, LOC_Os04g12890, LOC_Os04g12980, LOC_Os04g13080, LOC_Os04g13650, LOC_Os04g14780, LOC_Os04g18410, LOC_Os04g18750, LOC_Os04g18980, LOC_Os04g21070, LOC_Os04g21310, LOC_Os04g22860, LOC_Os04g24160, LOC_Os04g24165, LOC_Os04g24180,
LOC_Os04g24560, LOC_Os04g26260, LOC_Os04g27034, LOC_Os04g27470, LOC_Os04g27690, LOC_Os04g28460, LOC_Os04g28740, LOC_Os04g28770, LOC_Os04g30130, LOC_Os04g30680, LOC_Os04g31020, LOC_Os04g31140, LOC_Os04g31210, LOC_Os04g31804, LOC_Os04g33640, LOC_Os04g33690, LOC_Os04g34610, LOC_Os04g35430, LOC_Os04g37590, LOC_Os04g37690, LOC_Os04g38230, LOC_Os04g38340, LOC_Os04g40880, LOC_Os04g40980, LOC_Os04g41110,
LOC_Os04g42160, LOC_Os04g44960, LOC_Os04g45220, LOC_Os04g45670, LOC_Os04g45710, LOC_Os04g45790, LOC_Os04g46920, LOC_Os04g46930, LOC_Os04g47610, LOC_Os04g47640, LOC_Os04g47906, LOC_Os04g48040, LOC_Os04g48540, LOC_Os04g48950, LOC_Os04g51350, LOC_Os04g51940, LOC_Os04g52030, LOC_Os04g52164, LOC_Os04g52450, LOC_Os04g52990, LOC_Os04g53870, LOC_Os04g54474, LOC_Os04g55530, LOC_Os04g56340, LOC_Os04g56560,
LOC_Os04g57010, LOC_Os04g57804, LOC_Os04g57810, LOC_Os04g58000, LOC_Os04g58030, LOC_Os04g58600, LOC_Os04g58740, LOC_Os04g59090, LOC_Os04g59290, LOC_Os05g01450, LOC_Os05g01560, LOC_Os05g02440, LOC_Os05g02780, LOC_Os05g03490, LOC_Os05g04210, LOC_Os05g04710, LOC_Os05g08000, LOC_Os05g08050, LOC_Os05g08130, LOC_Os05g08180, LOC_Os05g08694, LOC_Os05g08720, LOC_Os05g09250, LOC_Os05g09530, LOC_Os05g10340,
LOC_Os05g10460, LOC_Os05g10710, LOC_Os05g11490, LOC_Os05g11980, LOC_Os05g13360, LOC_Os05g14300, LOC_Os05g16020, LOC_Os05g16410, LOC_Os05g16690, LOC_Os05g18750, LOC_Os05g19110, LOC_Os05g19510, LOC_Os05g19550, LOC_Os05g20280, LOC_Os05g23290, LOC_Os05g23580, LOC_Os05g24110, LOC_Os05g24210, LOC_Os05g25490, LOC_Os05g26090, LOC_Os05g26280, LOC_Os05g26970, LOC_Os05g27880, LOC_Os05g27920, LOC_Os05g29730,
LOC_Os05g29735, LOC_Os05g29974, LOC_Os05g30250, LOC_Os05g30300, LOC_Os05g30540, LOC_Os05g30920, LOC_Os05g31080, LOC_Os05g31810, LOC_Os05g32910, LOC_Os05g33630, LOC_Os05g33860, LOC_Os05g33900, LOC_Os05g34940, LOC_Os05g35030, LOC_Os05g35700, LOC_Os05g35780, LOC_Os05g37100, LOC_Os05g37120, LOC_Os05g37380, LOC_Os05g38560, LOC_Os05g38630, LOC_Os05g38640, LOC_Os05g39380, LOC_Os05g39720, LOC_Os05g40384,
LOC_Os05g41810, LOC_Os05g43540, LOC_Os05g44160, LOC_Os05g44430, LOC_Os05g45810, LOC_Os05g45920, LOC_Os05g46520, LOC_Os05g48310, LOC_Os05g48830, LOC_Os05g49290, LOC_Os05g50870, LOC_Os05g51360, LOC_Os05g51730, LOC_Os06g02080, LOC_Os06g02620, LOC_Os06g03590, LOC_Os06g03900, LOC_Os06g04110, LOC_Os06g05330, LOC_Os06g06870, LOC_Os06g07580, LOC_Os06g07790, LOC_Os06g08490, LOC_Os06g09320, LOC_Os06g09600,
LOC_Os06g09790, LOC_Os06g10020, LOC_Os06g10090, LOC_Os06g10600, LOC_Os06g11135, LOC_Os06g11440, LOC_Os06g12160, LOC_Os06g13070, LOC_Os06g13760, LOC_Os06g14710, LOC_Os06g14900, LOC_Os06g15490, LOC_Os06g17800, LOC_Os06g17820, LOC_Os06g17850, LOC_Os06g19230, LOC_Os06g20090, LOC_Os06g20580, LOC_Os06g20650, LOC_Os06g21670, LOC_Os06g23560, LOC_Os06g23590, LOC_Os06g23684, LOC_Os06g25880, LOC_Os06g26270,
LOC_Os06g27820, LOC_Os06g28880, LOC_Os06g30280, LOC_Os06g30830, LOC_Os06g30850, LOC_Os06g31100, LOC_Os06g31110, LOC_Os06g31556, LOC_Os06g31690, LOC_Os06g32900, LOC_Os06g33230, LOC_Os06g33320, LOC_Os06g33640, LOC_Os06g34250, LOC_Os06g34850, LOC_Os06g36480, LOC_Os06g38070, LOC_Os06g38230, LOC_Os06g40920, LOC_Os06g41070, LOC_Os06g41200, LOC_Os06g41540, LOC_Os06g42190, LOC_Os06g42560, LOC_Os06g44530,
LOC_Os06g44810, LOC_Os06g44970, LOC_Os06g46100, LOC_Os06g46960, LOC_Os06g47730, LOC_Os06g47820, LOC_Os06g48140, LOC_Os06g48750, LOC_Os06g49030, LOC_Os06g49590, LOC_Os06g49610, LOC_Os06g49800, LOC_Os06g50120, LOC_Os06g50330, LOC_Os06g51160, LOC_Os07g01040, LOC_Os07g01240, LOC_Os07g01260, LOC_Os07g03120, LOC_Os07g05370, LOC_Os07g05470, LOC_Os07g06210, LOC_Os07g06230, LOC_Os07g06325, LOC_Os07g07080,
LOC_Os07g07790, LOC_Os07g08410, LOC_Os07g08729, LOC_Os07g08880, LOC_Os07g10280, LOC_Os07g10420, LOC_Os07g11270, LOC_Os07g12010, LOC_Os07g12530, LOC_Os07g12770, LOC_Os07g13710, LOC_Os07g13740, LOC_Os07g14310, LOC_Os07g14490, LOC_Os07g14560, LOC_Os07g14590, LOC_Os07g14770, LOC_Os07g16640, LOC_Os07g19460, LOC_Os07g20270, LOC_Os07g20640, LOC_Os07g20650, LOC_Os07g20700, LOC_Os07g20860, LOC_Os07g21970,
LOC_Os07g22520, LOC_Os07g22760, LOC_Os07g23030, LOC_Os07g24130, LOC_Os07g25370, LOC_Os07g25910, LOC_Os07g25990, LOC_Os07g26900, LOC_Os07g27240, LOC_Os07g28790, LOC_Os07g29390, LOC_Os07g29970, LOC_Os07g31150, LOC_Os07g31620, LOC_Os07g32280, LOC_Os07g32600, LOC_Os07g32640, LOC_Os07g32850, LOC_Os07g33330, LOC_Os07g33380, LOC_Os07g33670, LOC_Os07g35480, LOC_Os07g35560, LOC_Os07g36530, LOC_Os07g37156,
LOC_Os07g37660, LOC_Os07g39080, LOC_Os07g40610, LOC_Os07g41780, LOC_Os07g43610, LOC_Os07g45420, LOC_Os07g45430, LOC_Os07g46555, LOC_Os07g46570, LOC_Os07g46610, LOC_Os07g46750, LOC_Os07g48580, LOC_Os08g01250, LOC_Os08g01750, LOC_Os08g02040, LOC_Os08g02330, LOC_Os08g02350, LOC_Os08g03020, LOC_Os08g03190, LOC_Os08g03850, LOC_Os08g04150, LOC_Os08g04750, LOC_Os08g04900, LOC_Os08g05120, LOC_Os08g05680,
LOC_Os08g05720, LOC_Os08g05920, LOC_Os08g06320, LOC_Os08g06478, LOC_Os08g07180, LOC_Os08g07450, LOC_Os08g07570, LOC_Os08g08205, LOC_Os08g09280, LOC_Os08g09360, LOC_Os08g12140, LOC_Os08g13060, LOC_Os08g14140, LOC_Os08g14160, LOC_Os08g15990, LOC_Os08g16940, LOC_Os08g17520, LOC_Os08g17900, LOC_Os08g17940, LOC_Os08g21170, LOC_Os08g21950, LOC_Os08g22149, LOC_Os08g22510, LOC_Os08g23210, LOC_Os08g23700,
LOC_Os08g26240, LOC_Os08g26930, LOC_Os08g27050, LOC_Os08g27620, LOC_Os08g27759, LOC_Os08g28110, LOC_Os08g28380, LOC_Os08g29270, LOC_Os08g29290, LOC_Os08g30690, LOC_Os08g33170, LOC_Os08g33570, LOC_Os08g33640, LOC_Os08g33790, LOC_Os08g33970, LOC_Os08g36010, LOC_Os08g37600, LOC_Os08g37780, LOC_Os08g39980, LOC_Os08g40290, LOC_Os08g40930, LOC_Os08g42810, LOC_Os08g42950, LOC_Os08g43070, LOC_Os08g44930,
LOC_Os09g01090, LOC_Os09g01134, LOC_Os09g02060, LOC_Os09g02180, LOC_Os09g02820, LOC_Os09g02880, LOC_Os09g03150, LOC_Os09g03560, LOC_Os09g03590, LOC_Os09g03900, LOC_Os09g04400, LOC_Os09g06420, LOC_Os09g06580, LOC_Os09g07070, LOC_Os09g08640, LOC_Os09g09480, LOC_Os09g09590, LOC_Os09g10370, LOC_Os09g10960, LOC_Os09g11210, LOC_Os09g11230, LOC_Os09g12380, LOC_Os09g12720, LOC_Os09g12780, LOC_Os09g15210,
LOC_Os09g16410, LOC_Os09g16590, LOC_Os09g16620, LOC_Os09g17146, LOC_Os09g17300, LOC_Os09g17530, LOC_Os09g17540, LOC_Os09g18060, LOC_Os09g19280, LOC_Os09g19290, LOC_Os09g19370, LOC_Os09g19570, LOC_Os09g21740, LOC_Os09g23210, LOC_Os09g23334, LOC_Os09g24910, LOC_Os09g25120, LOC_Os09g27744, LOC_Os09g28880, LOC_Os09g29360, LOC_Os09g30150, LOC_Os09g31380, LOC_Os09g31502, LOC_Os09g32030, LOC_Os09g32450,
LOC_Os09g32890, LOC_Os09g33555, LOC_Os09g35700, LOC_Os09g37170, LOC_Os09g37560, LOC_Os09g37720, LOC_Os09g37790, LOC_Os09g37870, LOC_Os09g38690, LOC_Os10g01390, LOC_Os10g01600, LOC_Os10g01830, LOC_Os10g02314, LOC_Os10g03040, LOC_Os10g03180, LOC_Os10g05010, LOC_Os10g05020, LOC_Os10g05110, LOC_Os10g05680, LOC_Os10g06130, LOC_Os10g06310, LOC_Os10g06990, LOC_Os10g07190, LOC_Os10g08110, LOC_Os10g08170,
LOC_Os10g10530, LOC_Os10g14130, LOC_Os10g18310, LOC_Os10g18410, LOC_Os10g18780, LOC_Os10g19334, LOC_Os10g20240, LOC_Os10g20260, LOC_Os10g21350, LOC_Os10g21398, LOC_Os10g22230, LOC_Os10g22830, LOC_Os10g24330, LOC_Os10g26164, LOC_Os10g26390, LOC_Os10g31090, LOC_Os10g31290, LOC_Os10g31990, LOC_Os10g33380, LOC_Os10g35160, LOC_Os10g35190, LOC_Os10g35340, LOC_Os10g35530, LOC_Os10g35640, LOC_Os10g36270,
LOC_Os10g36450, LOC_Os10g37330, LOC_Os10g39250, LOC_Os10g39320, LOC_Os10g39620, LOC_Os10g40370, LOC_Os10g41050, LOC_Os10g41420, LOC_Os10g41534, LOC_Os11g01439, LOC_Os11g02464, LOC_Os11g02640, LOC_Os11g02950, LOC_Os11g04150, LOC_Os11g05100, LOC_Os11g05940, LOC_Os11g07840, LOC_Os11g08190, LOC_Os11g08445, LOC_Os11g09770, LOC_Os11g11000, LOC_Os11g11850, LOC_Os11g12040, LOC_Os11g12740, LOC_Os11g13780,
LOC_Os11g13790, LOC_Os11g13860, LOC_Os11g14630, LOC_Os11g16360, LOC_Os11g17530, LOC_Os11g17980, LOC_Os11g18800, LOC_Os11g18820, LOC_Os11g19340, LOC_Os11g20080, LOC_Os11g20689, LOC_Os11g22396, LOC_Os11g22870, LOC_Os11g24320, LOC_Os11g24910, LOC_Os11g25560, LOC_Os11g26910, LOC_Os11g27470, LOC_Os11g27480, LOC_Os11g27690, LOC_Os11g28365, LOC_Os11g29690, LOC_Os11g31330, LOC_Os11g32530, LOC_Os11g34140,
LOC_Os11g34340, LOC_Os11g34470, LOC_Os11g34690, LOC_Os11g35410, LOC_Os11g35860, LOC_Os11g35910, LOC_Os11g38150, LOC_Os11g39370, LOC_Os11g39540, LOC_Os11g39750, LOC_Os11g40940, LOC_Os11g41410, LOC_Os11g41420, LOC_Os11g41430, LOC_Os11g42920, LOC_Os11g44300, LOC_Os11g44330, LOC_Os12g01220, LOC_Os12g01230, LOC_Os12g01320, LOC_Os12g01590, LOC_Os12g02780, LOC_Os12g03110, LOC_Os12g03822, LOC_Os12g04450,
LOC_Os12g04510, LOC_Os12g04520, LOC_Os12g04530, LOC_Os12g05151, LOC_Os12g05470, LOC_Os12g05780, LOC_Os12g06200, LOC_Os12g06290, LOC_Os12g06380, LOC_Os12g06440, LOC_Os12g06830, LOC_Os12g07380, LOC_Os12g07890, LOC_Os12g08540, LOC_Os12g09180, LOC_Os12g09420, LOC_Os12g09450, LOC_Os12g10020, LOC_Os12g10070, LOC_Os12g11530, LOC_Os12g11730, LOC_Os12g12350, LOC_Os12g12380, LOC_Os12g12860, LOC_Os12g13140,
LOC_Os12g13380, LOC_Os12g13740, LOC_Os12g14580, LOC_Os12g15510, LOC_Os12g16010, LOC_Os12g16370, LOC_Os12g17250, LOC_Os12g17280, LOC_Os12g17820, LOC_Os12g20140, LOC_Os12g22070, LOC_Os12g22080, LOC_Os12g22145, LOC_Os12g24330, LOC_Os12g24450, LOC_Os12g25570, LOC_Os12g25880, LOC_Os12g27750, LOC_Os12g28750, LOC_Os12g28790, LOC_Os12g30190, LOC_Os12g30280, LOC_Os12g30660, LOC_Os12g31340, LOC_Os12g31380,
LOC_Os12g31900, LOC_Os12g32814, LOC_Os12g33620, LOC_Os12g33720, LOC_Os12g33730, LOC_Os12g34045, LOC_Os12g34430, LOC_Os12g35190, LOC_Os12g35239, LOC_Os12g35360, LOC_Os12g35370, LOC_Os12g35600, LOC_Os12g35890, LOC_Os12g36270, LOC_Os12g36620, LOC_Os12g37160, LOC_Os12g37390, LOC_Os12g37530, LOC_Os12g38230, LOC_Os12g38640, LOC_Os12g38650, LOC_Os12g38730, LOC_Os12g39060, LOC_Os12g39110, LOC_Os12g39270,
LOC_Os12g40860, LOC_Os12g41030, LOC_Os12g41710, LOC_Os12g41890, LOC_Os12g41950, LOC_Os12g42440, LOC_Os12g42470, LOC_Os12g42570, LOC_Os12g43100
